EMBL GEMs Thioclava marina 11 10 0 13: 4 hydroxyphenylacetate catabolism
Organism: Thioclava marina 11 10 0 13
4 reactions and 5 genes.
The model file names no subsystems; reactions are grouped by the subsystem or pathway that their identifiers have in BiGG, VMH, KEGG or MetaCyc, so a group may be only a fragment of its pathway.

1. 4 hydroxyphenylacetate 3 monooxygenase FADH2 (4HOXPACMOF), EC 1.14.14.9
   FADH2 + O2 + 4-Hydroxyphenylacetate → FAD + H2O + 3-4-Dihydroxyphenylacetate  (cytosol)
   Genes: WP_078573401.1 or WP_078573440.1

2. 3 4 dihydroxyphenylacetate 2 3 dioxygenase (DHPDO), EC 1.13.11.15
   O2 + 3-4-Dihydroxyphenylacetate → H+ + 2-Hydroxy-5-carboxymethylmuconate-Semialdehyde  (cytosol)

3. 4 hydroxyphenylacetate 3 monooxygenase nadh (HPA3MO), EC 1.14.14.9
   H+ + NADH + O2 + 4-Hydroxyphenylacetate → H2O + NAD+ + 3-4-Dihydroxyphenylacetate  (cytosol)
   Genes: WP_078528809.1 or WP_078528947.1 or WP_078573401.1 or WP_078573440.1 or (WP_078528809.1 and WP_078573401.1)

4. 5 carboxy 2 oxohept 3 enedioate decarboxylation (OPTCCL)
   H+ + 5-Carboxy-2-oxohept-3-enedioate → CO2 + 2-Hydroxyhepta-2-4-dienedioate  (cytosol)
   Genes: WP_078573285.1

Genes: WP_078573401.1, WP_078573440.1, WP_078528809.1, WP_078528947.1, WP_078573285.1